Erythritol degradation in Sinorhizobium fredii NGR234

Class: Carbohydrate metabolism. Proteins placed by automatic annotation (unreviewed entries).

Member: L-erythrulose-1-phosphate isomerase (EC 5.3.1.33). Genes: tpiA (NGR_c12760, C3MBJ5), tpiA (NGR_c06610, C3MIA6), tpiA (NGR_b17390, Q6W288)
  L-erythrulose 1-phosphate = D-erythrulose 4-phosphate [RHEA:49588]
